# LOC104085802 targets

Organism: Nicotiana tomentosiformis
Source: PlantRegMap

Genes with the motif in their promoter (1275):
LOC104084514 LOC104084519 LOC104084593 LOC104084613 LOC104084619 LOC104084704 LOC104084749 LOC104084764 LOC104084806 LOC104084846 LOC104084849 LOC104084894 LOC104084896 LOC104084908 LOC104084958 LOC104084964 LOC104084998 LOC104085001 LOC104085027 LOC104085038 LOC104085057 LOC104085165 LOC104085219 LOC104085291 LOC104085306
LOC104085387 LOC104085402 LOC104085405 LOC104085407 LOC104085436 LOC104085437 LOC104085440 LOC104085482 LOC104085485 LOC104085513 LOC104085536 LOC104085543 LOC104085572 LOC104085575 LOC104085599 LOC104085647 LOC104085669 LOC104085712 LOC104085721 LOC104085738 LOC104085755 LOC104085794 LOC104085803 LOC104085849 LOC104085864
LOC104085949 LOC104086002 LOC104086017 LOC104086054 LOC104086067 LOC104086171 LOC104086174 LOC104086178 LOC104086186 LOC104086190 LOC104086202 LOC104086208 LOC104086253 LOC104086256 LOC104086314 LOC104086332 LOC104086411 LOC104086474 LOC104086505 LOC104086537 LOC104086580 LOC104086608 LOC104086660 LOC104086712 LOC104086734
LOC104086762 LOC104086766 LOC104086767 LOC104086768 LOC104086775 LOC104086782 LOC104086892 LOC104086954 LOC104086992 LOC104086993 LOC104087015 LOC104087039 LOC104087077 LOC104087101 LOC104087144 LOC104087225 LOC104087250 LOC104087254 LOC104087365 LOC104087367 LOC104087431 LOC104087481 LOC104087497 LOC104087500 LOC104087504
LOC104087508 LOC104087538 LOC104087558 LOC104087572 LOC104087574 LOC104087591 LOC104087626 LOC104087684 LOC104087712 LOC104087719 LOC104087849 LOC104087891 LOC104087901 LOC104087923 LOC104087934 LOC104087948 LOC104087989 LOC104088028 LOC104088037 LOC104088058 LOC104088060 LOC104088080 LOC104088101 LOC104088120 LOC104088133
LOC104088152 LOC104088160 LOC104088180 LOC104088183 LOC104088193 LOC104088233 LOC104088261 LOC104088380 LOC104088399 LOC104088426 LOC104088438 LOC104088456 LOC104088469 LOC104088471 LOC104088509 LOC104088510 LOC104088518 LOC104088539 LOC104088544 LOC104088555 LOC104088561 LOC104088570 LOC104088595 LOC104088655 LOC104088738
LOC104088829 LOC104088894 LOC104088896 LOC104088897 LOC104088901 LOC104088909 LOC104088980 LOC104089001 LOC104089019 LOC104089061 LOC104089108 LOC104089140 LOC104089246 LOC104089248 LOC104089281 LOC104089288 LOC104089320 LOC104089349 LOC104089454 LOC104089464 LOC104089522 LOC104089556 LOC104089572 LOC104089575 LOC104089695
LOC104089717 LOC104089732 LOC104089745 LOC104089760 LOC104089791 LOC104089818 LOC104089821 LOC104089831 LOC104089844 LOC104089847 LOC104089852 LOC104089854 LOC104089865 LOC104089879 LOC104089959 LOC104089979 LOC104090042 LOC104090056 LOC104090059 LOC104090065 LOC104090071 LOC104090079 LOC104090087 LOC104090104 LOC104090174
LOC104090210 LOC104090241 LOC104090255 LOC104090286 LOC104090297 LOC104090324 LOC104090334 LOC104090411 LOC104090436 LOC104090557 LOC104090600 LOC104090667 LOC104090732 LOC104090747 LOC104090778 LOC104090812 LOC104090825 LOC104090827 LOC104090930 LOC104090983 LOC104091070 LOC104091082 LOC104091158 LOC104091169 LOC104091216
LOC104091269 LOC104091271 LOC104091307 LOC104091309 LOC104091325 LOC104091347 LOC104091373 LOC104091481 LOC104091494 LOC104091504 LOC104091522 LOC104091537 LOC104091590 LOC104091603 LOC104091617 LOC104091646 LOC104091648 LOC104091653 LOC104091750 LOC104091802 LOC104091822 LOC104091836 LOC104091858 LOC104091905 LOC104091911
LOC104091931 LOC104091953 LOC104091974 LOC104091979 LOC104091981 LOC104091997 LOC104092089 LOC104092101 LOC104092108 LOC104092111 LOC104092184 LOC104092209 LOC104092244 LOC104092345 LOC104092354 LOC104092356 LOC104092360 LOC104092386 LOC104092435 LOC104092450 LOC104092503 LOC104092526 LOC104092531 LOC104092570 LOC104092589
LOC104092615 LOC104092623 LOC104092672 LOC104092744 LOC104092751 LOC104092752 LOC104092753 LOC104092754 LOC104092755 LOC104092756 LOC104092765 LOC104092768 LOC104092782 LOC104092855 LOC104092866 LOC104092911 LOC104092945 LOC104092954 LOC104092973 LOC104093029 LOC104093041 LOC104093069 LOC104093095 LOC104093122 LOC104093132
LOC104093140 LOC104093170 LOC104093175 LOC104093296 LOC104093313 LOC104093426 LOC104093434 LOC104093466 LOC104093502 LOC104093531 LOC104093532 LOC104093536 LOC104093569 LOC104093585 LOC104093588 LOC104093672 LOC104093686 LOC104093715 LOC104093729 LOC104093738 LOC104093744 LOC104093802 LOC104093941 LOC104093961 LOC104093976
LOC104094000 LOC104094049 LOC104094052 LOC104094057 LOC104094192 LOC104094220 LOC104094226 LOC104094269 LOC104094316 LOC104094318 LOC104094334 LOC104094335 LOC104094379 LOC104094438 LOC104094443 LOC104094547 LOC104094564 LOC104094578 LOC104094606 LOC104094682 LOC104094724 LOC104094779 LOC104094780 LOC104094839 LOC104094845
LOC104094865 LOC104094891 LOC104094898 LOC104094928 LOC104094979 LOC104094988 LOC104095009 LOC104095069 LOC104095072 LOC104095078 LOC104095082 LOC104095092 LOC104095203 LOC104095208 LOC104095222 LOC104095236 LOC104095244 LOC104095257 LOC104095275 LOC104095330 LOC104095335 LOC104095346 LOC104095364 LOC104095367 LOC104095372
LOC104095374 LOC104095399 LOC104095461 LOC104095471 LOC104095501 LOC104095540 LOC104095598 LOC104095631 LOC104095657 LOC104095665 LOC104095732 LOC104095790 LOC104095802 LOC104095815 LOC104095852 LOC104095935 LOC104096049 LOC104096081 LOC104096131 LOC104096189 LOC104096218 LOC104096219 LOC104096233 LOC104096235 LOC104096272
LOC104096287 LOC104096337 LOC104096348 LOC104096448 LOC104096512 LOC104096535 LOC104096566 LOC104096577 LOC104096579 LOC104096600 LOC104096603 LOC104096614 LOC104096651 LOC104096768 LOC104096787 LOC104096903 LOC104096959 LOC104096984 LOC104096994 LOC104096997 LOC104097002 LOC104097019 LOC104097021 LOC104097049 LOC104097070
LOC104097114 LOC104097195 LOC104097197 LOC104097199 LOC104097212 LOC104097222 LOC104097272 LOC104097310 LOC104097326 LOC104097333 LOC104097336 LOC104097342 LOC104097390 LOC104097405 LOC104097469 LOC104097497 LOC104097507 LOC104097515 LOC104097532 LOC104097538 LOC104097571 LOC104097651 LOC104097654 LOC104097661 LOC104097663
LOC104097671 LOC104097736 LOC104097755 LOC104097780 LOC104097785 LOC104097883 LOC104097885 LOC104097889 LOC104097896 LOC104097988 LOC104097998 LOC104098004 LOC104098026 LOC104098085 LOC104098098 LOC104098115 LOC104098137 LOC104098186 LOC104098216 LOC104098296 LOC104098315 LOC104098318 LOC104098328 LOC104098330 LOC104098364
LOC104098373 LOC104098405 LOC104098430 LOC104098464 LOC104098470 LOC104098490 LOC104098494 LOC104098510 LOC104098548 LOC104098563 LOC104098631 LOC104098652 LOC104098658 LOC104098662 LOC104098784 LOC104098890 LOC104098915 LOC104098945 LOC104099004 LOC104099019 LOC104099033 LOC104099040 LOC104099041 LOC104099147 LOC104099148
LOC104099149 LOC104099157 LOC104099170 LOC104099213 LOC104099217 LOC104099221 LOC104099224 LOC104099228 LOC104099245 LOC104099304 LOC104099311 LOC104099312 LOC104099343 LOC104099375 LOC104099470 LOC104099522 LOC104099543 LOC104099661 LOC104099691 LOC104099713 LOC104099749 LOC104099765 LOC104099770 LOC104099792 LOC104099799
LOC104099870 LOC104099873 LOC104099881 LOC104099891 LOC104099892 LOC104099921 LOC104099936 LOC104100007 LOC104100022 LOC104100038 LOC104100066 LOC104100078 LOC104100084 LOC104100115 LOC104100290 LOC104100309 LOC104100356 LOC104100361 LOC104100385 LOC104100399 LOC104100419 LOC104100431 LOC104100436 LOC104100511 LOC104100556
LOC104100570 LOC104100580 LOC104100612 LOC104100625 LOC104100639 LOC104100796 LOC104100805 LOC104100814 LOC104100815 LOC104100853 LOC104100867 LOC104100880 LOC104100908 LOC104100971 LOC104101033 LOC104101061 LOC104101088 LOC104101207 LOC104101241 LOC104101349 LOC104101385 LOC104101400 LOC104101415 LOC104101428 LOC104101462
LOC104101465 LOC104101468 LOC104101469 LOC104101470 LOC104101511 LOC104101516 LOC104101536 LOC104101567 LOC104101581 LOC104101612 LOC104101614 LOC104101678 LOC104101731 LOC104101757 LOC104101774 LOC104101783 LOC104101825 LOC104101831 LOC104101872 LOC104101896 LOC104101911 LOC104102026 LOC104102084 LOC104102146 LOC104102182
LOC104102218 LOC104102221 LOC104102222 LOC104102236 LOC104102239 LOC104102265 LOC104102281 LOC104102316 LOC104102343 LOC104102364 LOC104102459 LOC104102465 LOC104102469 LOC104102531 LOC104102589 LOC104102607 LOC104102652 LOC104102665 LOC104102691 LOC104102697 LOC104102753 LOC104102757 LOC104102758 LOC104102788 LOC104102835
LOC104102864 LOC104102877 LOC104102924 LOC104102987 LOC104103023 LOC104103093 LOC104103098 LOC104103128 LOC104103318 LOC104103330 LOC104103425 LOC104103455 LOC104103463 LOC104103528 LOC104103568 LOC104103632 LOC104103657 LOC104103681 LOC104103720 LOC104103746 LOC104103751 LOC104103768 LOC104103811 LOC104103819 LOC104103836
LOC104103865 LOC104103873 LOC104103900 LOC104103965 LOC104103979 LOC104104002 LOC104104143 LOC104104198 LOC104104232 LOC104104240 LOC104104246 LOC104104261 LOC104104294 LOC104104300 LOC104104304 LOC104104375 LOC104104381 LOC104104397 LOC104104399 LOC104104425 LOC104104434 LOC104104448 LOC104104455 LOC104104488 LOC104104492
LOC104104572 LOC104104599 LOC104104615 LOC104104644 LOC104104651 LOC104104657 LOC104104700 LOC104104747 LOC104104760 LOC104104784 LOC104104799 LOC104104800 LOC104104816 LOC104104854 LOC104104866 LOC104104964 LOC104104992 LOC104105099 LOC104105126 LOC104105142 LOC104105164 LOC104105203 LOC104105217 LOC104105261 LOC104105266
LOC104105275 LOC104105283 LOC104105299 LOC104105304 LOC104105308 LOC104105441 LOC104105484 LOC104105499 LOC104105516 LOC104105527 LOC104105567 LOC104105594 LOC104105614 LOC104105631 LOC104105649 LOC104105667 LOC104105759 LOC104105769 LOC104105770 LOC104105803 LOC104105807 LOC104105836 LOC104105865 LOC104105922 LOC104105945
LOC104105976 LOC104106032 LOC104106033 LOC104106074 LOC104106108 LOC104106115 LOC104106121 LOC104106232 LOC104106241 LOC104106265 LOC104106269 LOC104106315 LOC104106333 LOC104106569 LOC104106581 LOC104106586 LOC104106591 LOC104106620 LOC104106632 LOC104106642 LOC104106669 LOC104106682 LOC104106718 LOC104106732 LOC104106737
LOC104106739 LOC104106740 LOC104106742 LOC104106768 LOC104106789 LOC104106876 LOC104106914 LOC104106923 LOC104106992 LOC104107000 LOC104107056 LOC104107069 LOC104107115 LOC104107159 LOC104107200 LOC104107233 LOC104107254 LOC104107255 LOC104107268 LOC104107336 LOC104107354 LOC104107395 LOC104107410 LOC104107436 LOC104107447
LOC104107479 LOC104107553 LOC104107580 LOC104107620 LOC104107643 LOC104107663 LOC104107676 LOC104107686 LOC104107702 LOC104107705 LOC104107708 LOC104107709 LOC104107749 LOC104107903 LOC104107917 LOC104107942 LOC104107968 LOC104108091 LOC104108092 LOC104108100 LOC104108119 LOC104108126 LOC104108133 LOC104108151 LOC104108200
LOC104108246 LOC104108254 LOC104108275 LOC104108276 LOC104108300 LOC104108305 LOC104108324 LOC104108359 LOC104108376 LOC104108378 LOC104108395 LOC104108448 LOC104108452 LOC104108453 LOC104108540 LOC104108595 LOC104108607 LOC104108611 LOC104108627 LOC104108633 LOC104108688 LOC104108777 LOC104108811 LOC104108814 LOC104108841
LOC104108849 LOC104108912 LOC104108914 LOC104108919 LOC104108931 LOC104108964 LOC104109010 LOC104109035 LOC104109041 LOC104109042 LOC104109058 LOC104109088 LOC104109128 LOC104109156 LOC104109198 LOC104109208 LOC104109270 LOC104109271 LOC104109356 LOC104109437 LOC104109446 LOC104109464 LOC104109501 LOC104109538 LOC104109552
LOC104109584 LOC104109608 LOC104109619 LOC104109642 LOC104109652 LOC104109689 LOC104109728 LOC104109744 LOC104109745 LOC104109767 LOC104109785 LOC104109802 LOC104109807 LOC104109811 LOC104109870 LOC104109922 LOC104109967 LOC104110035 LOC104110041 LOC104110070 LOC104110072 LOC104110127 LOC104110157 LOC104110186 LOC104110226
LOC104110229 LOC104110233 LOC104110243 LOC104110267 LOC104110278 LOC104110308 LOC104110339 LOC104110344 LOC104110350 LOC104110368 LOC104110383 LOC104110399 LOC104110414 LOC104110424 LOC104110444 LOC104110479 LOC104110530 LOC104110543 LOC104110581 LOC104110606 LOC104110631 LOC104110678 LOC104110704 LOC104110737 LOC104110791
LOC104110861 LOC104110868 LOC104111001 LOC104111011 LOC104111029 LOC104111041 LOC104111068 LOC104111083 LOC104111127 LOC104111188 LOC104111191 LOC104111193 LOC104111249 LOC104111277 LOC104111290 LOC104111314 LOC104111403 LOC104111414 LOC104111431 LOC104111442 LOC104111482 LOC104111504 LOC104111515 LOC104111575 LOC104111580
LOC104111654 LOC104111656 LOC104111684 LOC104111701 LOC104111777 LOC104111788 LOC104111813 LOC104111921 LOC104111942 LOC104111963 LOC104111977 LOC104112058 LOC104112104 LOC104112167 LOC104112196 LOC104112202 LOC104112254 LOC104112265 LOC104112290 LOC104112297 LOC104112388 LOC104112439 LOC104112445 LOC104112455 LOC104112546
LOC104112551 LOC104112582 LOC104112673 LOC104112681 LOC104112682 LOC104112685 LOC104112731 LOC104112751 LOC104112805 LOC104112863 LOC104112911 LOC104112918 LOC104112938 LOC104112976 LOC104112984 LOC104113024 LOC104113026 LOC104113065 LOC104113091 LOC104113121 LOC104113195 LOC104113247 LOC104113264 LOC104113303 LOC104113308
LOC104113312 LOC104113323 LOC104113334 LOC104113384 LOC104113404 LOC104113474 LOC104113476 LOC104113478 LOC104113497 LOC104113520 LOC104113535 LOC104113538 LOC104113625 LOC104113631 LOC104113636 LOC104113641 LOC104113642 LOC104113664 LOC104113671 LOC104113684 LOC104113698 LOC104113732 LOC104113776 LOC104113809 LOC104113900
LOC104113928 LOC104113991 LOC104114005 LOC104114044 LOC104114068 LOC104114077 LOC104114133 LOC104114172 LOC104114176 LOC104114178 LOC104114186 LOC104114190 LOC104114209 LOC104114284 LOC104114322 LOC104114327 LOC104114336 LOC104114338 LOC104114377 LOC104114433 LOC104114462 LOC104114504 LOC104114551 LOC104114575 LOC104114593
LOC104114594 LOC104114600 LOC104114718 LOC104114732 LOC104114766 LOC104114785 LOC104114788 LOC104114797 LOC104114928 LOC104114933 LOC104114944 LOC104114947 LOC104114950 LOC104114966 LOC104114979 LOC104115013 LOC104115081 LOC104115148 LOC104115171 LOC104115184 LOC104115229 LOC104115256 LOC104115270 LOC104115321 LOC104115328
LOC104115362 LOC104115434 LOC104115525 LOC104115534 LOC104115566 LOC104115652 LOC104115654 LOC104115664 LOC104115712 LOC104115744 LOC104115828 LOC104115868 LOC104115940 LOC104116016 LOC104116045 LOC104116069 LOC104116077 LOC104116125 LOC104116127 LOC104116133 LOC104116146 LOC104116287 LOC104116322 LOC104116326 LOC104116328
LOC104116350 LOC104116410 LOC104116420 LOC104116522 LOC104116523 LOC104116582 LOC104116586 LOC104116662 LOC104116684 LOC104116693 LOC104116697 LOC104116760 LOC104116785 LOC104116808 LOC104116823 LOC104116844 LOC104116920 LOC104116960 LOC104116993 LOC104116994 LOC104117016 LOC104117030 LOC104117092 LOC104117168 LOC104117183
LOC104117185 LOC104117261 LOC104117278 LOC104117376 LOC104117436 LOC104117453 LOC104117463 LOC104117531 LOC104117587 LOC104117656 LOC104117668 LOC104117703 LOC104117731 LOC104117750 LOC104117799 LOC104117902 LOC104117942 LOC104117964 LOC104118017 LOC104118047 LOC104118073 LOC104118128 LOC104118149 LOC104118197 LOC104118207
LOC104118214 LOC104118251 LOC104118275 LOC104118336 LOC104118368 LOC104118399 LOC104118400 LOC104118422 LOC104118440 LOC104118506 LOC104118510 LOC104118521 LOC104118537 LOC104118541 LOC104118556 LOC104118573 LOC104118582 LOC104118597 LOC104118611 LOC104118617 LOC104118630 LOC104118655 LOC104118698 LOC104118701 LOC104118768
LOC104118794 LOC104118816 LOC104118835 LOC104118843 LOC104118881 LOC104118950 LOC104118961 LOC104118969 LOC104118990 LOC104119001 LOC104119030 LOC104119088 LOC104119151 LOC104119157 LOC104119164 LOC104119170 LOC104119210 LOC104119220 LOC104119222 LOC104119263 LOC104119275 LOC104119283 LOC104119305 LOC104119347 LOC104119392
LOC104119431 LOC104119536 LOC104119543 LOC104119596 LOC104119605 LOC104119634 LOC104119666 LOC104119682 LOC104119701 LOC104119718 LOC104119728 LOC104119730 LOC104119750 LOC104119813 LOC104119859 LOC104119861 LOC104119951 LOC104119968 LOC104119989 LOC104119991 LOC104120048 LOC104120063 LOC104120064 LOC104120107 LOC104120141
LOC104120158 LOC104120162 LOC104120190 LOC104120215 LOC104120219 LOC104120258 LOC104120261 LOC104120285 LOC104120287 LOC104120305 LOC104120310 LOC104120330 LOC104120392 LOC104120426 LOC104120513 LOC104120538 LOC104120539 LOC104120566 LOC104120572 LOC104120578 LOC104120620 LOC104120622 LOC104120634 LOC104120653 LOC104120662
LOC104120673 LOC104120687 LOC104120702 LOC104120704 LOC104120738 LOC104120771 LOC104120818 LOC104120840 LOC104120889 LOC104120895 LOC104120964 LOC104121042 LOC104121051 LOC104121085 LOC104121106 LOC104121132 LOC104121142 LOC104121159 LOC104121161 LOC104121166 LOC104121255 LOC104121339 LOC104121361 LOC104121423 LOC104121459
LOC104121485 LOC104121502 LOC104121568 LOC104121572 LOC104121598 LOC104121675 LOC104121679 LOC104121688 NitoCp017 NitoCp121 NitoCp122 petN psaB rpl23 TRNAC-GCA TRNAD-GUC TRNAM-CAU TRNAP-AGG TRNAR-CCU TRNAS-AGA TRNAS-GCU TRNAT-GGU TRNAW-CCA trnI trnT
